Pathway: Carbapenem biosynthesis - Tunicatimonas pelagia
KEGG pathway tpel00332
Organism: Tunicatimonas pelagia (Prokaryotes > Bacteria > Bacteroidota > Tunicatimonas)
Derived from the reference map by orthology, which does not show that the pathway is active here.
Class: Metabolism > Biosynthesis of other secondary metabolites

[Reactions]
- L-Glutamate => L-Glutamyl 5-phosphate. ATP + L-Glutamate <=> ADP + L-Glutamyl 5-phosphate (R00239, EC 2.7.2.11). Catalysed by glutamate 5-kinase: proB (P0M28_17865).
- L-Glutamyl 5-phosphate => L-Glutamate 5-semialdehyde. L-Glutamate 5-semialdehyde + Orthophosphate + NADP+ <=> L-Glutamyl 5-phosphate + NADPH + H+ (R03313, EC 1.2.1.41). Catalysed by glutamate-5-semialdehyde dehydrogenase: P0M28_03355.
